# Mismatch repair - Roseinatronobacter sp. S2
KEGG pathway pbae03430
Organism: Roseinatronobacter sp. S2 (Prokaryotes > Bacteria > Alphaproteobacteria > Roseinatronobacter)
Projected from a reference pathway through KEGG orthologs, so not all of it need apply to this organism.
Class: Genetic Information Processing > Replication and repair

DNA mismatch repair (MMR) is a highly conserved biological pathway that plays a key role in maintaining genomic stability. MMR corrects DNA mismatches generated during DNA replication, thereby preventing mutations from becoming permanent in dividing cells. MMR also suppresses homologous recombination and was recently shown to play a role in DNA damage signaling. Defects in MMR are associated with genome-wide instability, predisposition to certain types of cancer including HNPCC, resistance to certain chemotherapeutic agents, and abnormalities in meiosis and sterility in mammalian systems. The Escherichia coli MMR pathway has been extensively studied and is well characterized. In E. coli, the mismatch-activated MutS-MutL-ATP complex licenses MutH to incise the nearest unmethylated GATC sequence. UvrD and an exonuclease generate a gap. This gap is filled by pol III and DNA ligase. The GATC sites are then methylated by Dam. Several human MMR proteins have been identified based on their homology to E. coli MMR proteins. These include human homologs of MutS and MutL. Although E. coli MutS and MutL proteins are homodimers, human MutS and MutL homologs are heterodimers. The role of hemimethylated dGATC sites as a signal for strand discrimination is not conserved from E. coli to human. Human MMR is presumed to be nick-directed in vivo, and is thought to discriminate daughter and template strands using a strand-specific nick.

Genes
* mutS (P8S53_01770): DNA mismatch repair protein MutS [K03555]
* mutL (P8S53_11370): DNA mismatch repair endonuclease MutL [K03572]
* P8S53_13545: UvrD-helicase domain-containing protein [K03657; EC 5.6.2.4]
* xseA (P8S53_00790): exodeoxyribonuclease VII large subunit [K03601; EC 3.1.11.6]
* P8S53_04080: exodeoxyribonuclease VII small subunit [K03602; EC 3.1.11.6]
* recJ (P8S53_04375): single-stranded-DNA-specific exonuclease RecJ [K07462; EC 3.1.-.-]
* ssb (P8S53_08710): single-stranded DNA-binding protein [K03111]
* P8S53_20940: single-stranded DNA-binding protein [K03111]
* P8S53_21040: single-stranded DNA-binding protein [K03111]
* dnaE (P8S53_01305): DNA polymerase III subunit alpha [K02337; EC 2.7.7.7]
* dnaN (P8S53_03220): DNA polymerase III subunit beta [K02338; EC 2.7.7.7]
* P8S53_10910: DNA polymerase III subunit gamma/tau [K02343; EC 2.7.7.7]
* P8S53_03425: hypothetical protein [K02340; EC 2.7.7.7]
* P8S53_13655: DNA polymerase III subunit delta' [K02341; EC 2.7.7.7]
* dnaQ (P8S53_01685): DNA polymerase III subunit epsilon [K02342; EC 2.7.7.7]
* P8S53_05605: exonuclease domain-containing protein [K02342; EC 2.7.7.7]
* P8S53_07305: 3'-5' exonuclease [K02342; EC 2.7.7.7]
* P8S53_11120: DNA polymerase III subunit chi [K02339; EC 2.7.7.7]
* ligA (P8S53_08520): NAD-dependent DNA ligase LigA [K01972; EC 6.5.1.2]
